LPS core biosynthesis in Paracoccus denitrificans PD1222

Class: Bacterial outer membrane biogenesis. Proteins placed by automatic annotation (unreviewed entries).

Member: lipid IVA 3-deoxy-D-manno-octulosonic acid transferase (EC 2.4.99.12). Genes: Pden_2571 (A1B564)
  lipid IVA (E. coli) + CMP-3-deoxy-beta-D-manno-octulosonate = alpha-Kdo-(2->6)-lipid IVA (E. coli) + CMP + H(+) [RHEA:28066]
Other members. Genes: Pden_2093 (A1B3U1)
